EMBL GEMs Duodenibacillus massiliensis Marseille P2968: Cysteine Metabolism
Organism: Duodenibacillus massiliensis Marseille P2968
6 reactions and 7 genes.
The model file names no subsystems; reactions are grouped by the subsystem or pathway that their identifiers have in BiGG, VMH, KEGG or MetaCyc, so a group may be only a fragment of its pathway.

- Cys-Gly + H2O => L-Cysteine + Glycine in the cytosol. Alanyl aminopeptidase (cys-gly) (EC 3.4.13.18), encoded by WP_074009280.1 or WP_074009439.1 or WP_074009755.1.
- L-Cysteine + H2O => Hydrogen sulfide + Ammonium + Pyruvate in the cytosol. Cysteine Desulfhydrase (EC 4.4.1.8), encoded by WP_074009590.1.
- O-Acetyl-L-serine + Hydrogen sulfide => Acetate + L-Cysteine + H+ in the cytosol. Cysteine synthase (EC 2.5.1.65), encoded by WP_074008555.1.
- L-Cysteine => L-Alanine + Sulfur in the cytosol. Cysteine desulfurase, encoded by WP_074009280.1.
- ATP + GTP + H2O + Sulfate => Adenosine 5'-phosphosulfate + GDP + Phosphate + Diphosphate in the cytosol. Sulfate adenyltransferase (EC 2.7.7.4), encoded by tuf.
- Acetyl-CoA + L-Serine <=> O-Acetyl-L-serine + CoA in the cytosol. Serine O-acetyltransferase (EC 2.3.1.30), encoded by WP_074009894.1.

Genes: WP_074009280.1, WP_074009439.1, WP_074009755.1, WP_074009590.1, WP_074008555.1, tuf, WP_074009894.1